# RNA biosynthesis > RNA polymerase III-dependent transcription > TFIIIb transcription factor complex

Organism: Digitaria exilis
Source: MapMan bin assignment (PLAZA 5.0)

RNA biosynthesis > RNA polymerase III-dependent transcription > TFIIIb transcription factor complex > component BRF1 (4):
Dexi5A01G0017920, Dexi5B01G0018290, Dexi9A01G0018600, Dexi9B01G0018090

RNA biosynthesis > RNA polymerase III-dependent transcription > TFIIIb transcription factor complex > component BDP1 (4):
- Dexi1A01G0013260
- Dexi1B01G0012550
- Dexi7B01G0022490
- DexiUA01G0018380

Identifier: 15.4.3
Parent bin: RNA biosynthesis > RNA polymerase III-dependent transcription
Child terms with annotated genes: RNA biosynthesis > RNA polymerase III-dependent transcription > TFIIIb transcription factor complex > component BRF1 (4); RNA biosynthesis > RNA polymerase III-dependent transcription > TFIIIb transcription factor complex > component BDP1 (4)
